Klebsiella pneumoniae subsp. pneumoniae KUH-KPNHVL1
===================================================

Carbohydrate-active enzymes of this genome, by CAZy family (locus or protein name [GenBank protein]).
Taxonomy ID: 72407
Lineage: cellular organisms; Bacteria; Pseudomonadati; Pseudomonadota; Gammaproteobacteria; Enterobacterales; Enterobacteriaceae; Klebsiella; Klebsiella pneumoniae complex; Klebsiella pneumoniae
Glycoside Hydrolases (GH) in 63 proteins; GlycosylTransferases (GT) in 49 proteins; Polysaccharide Lyases (PL) in 1 proteins; Carbohydrate Esterases (CE) in 5 proteins; Carbohydrate-Binding Modules (CBM) in 15 proteins

GH1
  GO010_19895 (AscB) [QHJ22813.1]
  GO010_18740 [QHJ22600.1]
  GO010_13785 [QHJ21708.1]
  GO010_19980 [QHJ22830.1]
  GO010_08170 [QHJ20674.1]
  GO010_21225 [QHJ23066.1]
  GO010_20815 [QHJ22990.1]
  GO010_17500 (AscB) [QHJ22371.1]
GH2
  GO010_10885 [QHJ21179.1]
  GO010_12030 [QHJ21389.1]
GH3
  GO010_17465 (BglX) [QHJ22365.1]
  GO010_19425 [QHJ22727.1]
  GO010_09475 (NagZ) [QHJ20917.1]
GH4
  GO010_10785 [QHJ21164.1]
  GO010_12450 [QHJ21466.1]
  GO010_25015 [QHJ23771.1]
  GO010_10405 [QHJ21092.1]
  GO010_01760 (MelA) [QHJ19504.1]
  GO010_24645 [QHJ23704.1]
  GO010_02450 [QHJ19627.1]
GH5+CBM35
  GO010_19985 [QHJ22831.1]
GH8
  GO010_23965 (BcsZ) [QHJ23579.1]
  GO010_24005 [QHJ23586.1]
GH13
  GO010_02460 (TreC) [QHJ19629.1]
  GO010_24235 [QHJ23629.1]
  GO010_16115 (AmyA) [QHJ22126.1]
  GO010_13170 [QHJ21594.1]
GH18
  GO010_10240 [QHJ21060.1]
GH23
  GO010_19030 (MltF) [QHJ22657.1]
  GO010_03685 (SltY) [QHJ19843.1]
  GO010_15525 (EmtA) [QHJ22019.1]
  GO010_21500 (MltC) [QHJ24036.1]
  GO010_01475 [QHJ19449.1]
GH23+CBM50+CBM50
  GO010_04850 (MltD) [QHJ20055.1]
GH24
  GO010_09800 [QHJ20976.1]
GH31
  GO010_24655 (YicI) [QHJ23706.1]
  GO010_08195 [QHJ20679.1]
GH32
  GO010_06425 [QHJ20355.1]
  GO010_20875 [QHJ24029.1]
GH36
  GO010_00290 [QHJ19244.1]
GH37
  GO010_23900 (TreF) [QHJ23568.1]
  GO010_15515 (TreA) [QHJ22017.1]
GH42
  GO010_05900 [QHJ20252.1]
GH43
  GO010_04265 [QHJ19953.1]
GH43+CBM91
  GO010_21620 [QHJ23136.1]
  GO010_03025 [QHJ19728.1]
GH53
  GO010_05895 [QHJ20251.1]
GH77
  GO010_23480 (MalQ) [QHJ23486.1]
GH102
  GO010_20460 (MltA) [QHJ22922.1]
GH103
  GO010_19815 (MltB) [QHJ22797.1]
GH105
  GO010_15960 [QHJ22100.1]
GH186
  GO010_09270 (MdoG) [QHJ23905.1]
  GO010_13695 (MdoD) [QHJ21691.1]
GHnc
  GO010_10730 [QHJ21153.1]
  GO010_24230 [QHJ23628.1]
  GO010_02870 [QHJ19703.1]
  GO010_16625 [QHJ22213.1]
  GO010_09430 (YceG) [QHJ23909.1]
GT1
  GO010_16330 [QHJ22161.1]
  GO010_25390 [QHJ24082.1]
GT2
  GO010_24360 [QHJ23650.1]
  GO010_24025 (BcsA) [QHJ23589.1]
  GO010_01805 (PgaC) [QHJ19512.1]
  GO010_10915 [QHJ21185.1]
  GO010_17025 [QHJ22285.1]
  GO010_09275 (MdoH) [QHJ20881.1]
  GO010_17015 [QHJ22283.1]
  GO010_23975 (BcsA) [QHJ24056.1]
  GO010_24435 [QHJ23664.1]
  GO010_24425 [QHJ23662.1]
  GO010_23780 (ArnC) [QHJ23545.1]
  GO010_17035 [QHJ22287.1]
GT4
  GO010_24415 [QHJ23660.1]
  GO010_17030 [QHJ22286.1]
  GO010_17095 [QHJ22299.1]
  GO010_24420 [QHJ23661.1]
  GO010_17120 [QHJ22304.1]
GT4+GT2
  GO010_03005 [QHJ19725.1]
GT5
  GO010_23520 (GlgA) [QHJ23494.1]
GT9
  GO010_24400 (fragment) [QHJ23657.1]
  GO010_24380 (RfaF) [QHJ23654.1]
  GO010_10135 [QHJ21040.1]
  GO010_24385 (RfaC) [QHJ23655.1]
  GO010_24410 (RfaQ) [QHJ23659.1]
GT19
  GO010_04695 (LpxB) [QHJ20032.1]
GT20
  GO010_15975 (OtsA) [QHJ22103.1]
GT26
  GO010_00755 (RffM) [QHJ19326.1]
GT28
  GO010_04165 (MurG) [QHJ19933.1]
GT30
  GO010_24430 [QHJ23663.1]
GT35
  GO010_23515 [QHJ23493.1]
  GO010_23485 (MalP) [QHJ23487.1]
  GO010_08940 (GlgP) [QHJ20820.1]
GT51
  GO010_18865 (PbpC) [QHJ22625.1]
  GO010_04535 (MrcB) [QHJ20002.1]
  GO010_23385 (MrcA) [QHJ24050.1]
  GO010_22615 (MtgA) [QHJ23321.1]
GT56
  GO010_00745 [QHJ19324.1]
GT73
  GO010_24390 [QHJ23656.1]
GT83
  GO010_23765 (ArnT) [QHJ23542.1]
GT111+GT8
  GO010_17045 [QHJ22289.1]
GT119
  GO010_04160 (FtsW) [QHJ19932.1]
  GO010_07250 (MrdB) [QHJ20515.1]
GT120
  GO010_00750 (WzyE) [QHJ19325.1]
GT121
  GO010_24395 [QHJ24061.1]
  GO010_17125 [QHJ22305.1]
PL22
  GO010_20900 [QHJ23006.1]
CE4
  GO010_12895 (PuuE) [QHJ21545.1]
CE4+GH153
  GO010_01810 (PgaB) [QHJ19513.1]
CE8
  GO010_07870 [QHJ20614.1]
CE9
  GO010_07410 (NagA) [QHJ20537.1]
CE11
  GO010_04195 (LpxC) [QHJ19939.1]
CBM34+GH13
  GO010_05455 (MalZ) [QHJ20165.1]
CBM41+CBM48+GH13
  GO010_04515 (PulA) [QHJ19999.1]
CBM48+GH13
  GO010_23530 (GlgX) [QHJ23496.1]
  GO010_23535 (GlgB) [QHJ23497.1]
CBM50
  GO010_12615 (LysM) [QHJ21493.1]
  GO010_20145 (NlpD) [QHJ22863.1]
  GO010_15870 (MepM) [QHJ22082.1]
  GO010_21155 [QHJ23053.1]
CBM50+CBM50
  GO010_11030 [QHJ21204.1]
  GO010_11015 [QHJ21203.1]